Gut microbiome atlas model msp_1087: Glycine, serine and threonine metabolism
Organism: unclassified Mailhella (metagenomic species pangenome msp_1087)
14 reactions.
The model file names no subsystems; reactions are grouped by the subsystem or pathway that their identifiers have in BiGG, VMH, KEGG or MetaCyc, so a group may be only a fragment of its pathway.

- ATP + L-Aspartate + H+ <=> ADP + 4-Phospho-L-aspartate in the cytosol. ATP:L-aspartate 4-phosphotransferase (EC 2.7.2.4), no gene assigned.
- NADP + Phosphate + L-Aspartate4-semialdehyde <=> NADPH + 4-Phospho-L-aspartate in the cytosol. L-Aspartate-4-semialdehyde:NADP+ oxidoreductase (phosphorylating) (EC 1.2.1.11), no gene assigned.
- L-Allothreonine => Glycine + Acetaldehyde in the cytosol. L-Allothreonine acetaldehyde-lyase (EC 4.1.2.5), no gene assigned.
- 2-Oxoglutarate + Glycine <=> L-Glutamate + Glyoxalate in the cytosol. Glycine:2-oxoglutarate aminotransferase (EC 2.6.1.4), no gene assigned.
- Glyoxalate + L-Serine <=> Glycine + Hydroxypyruvate in the cytosol. L-Serine:glyoxylate aminotransferase (EC 2.6.1.45), no gene assigned.
- Glycine + Acetaldehyde => L-Threonine in the cytosol. L-Threonine acetaldehyde-lyase (EC 4.1.2.5), no gene assigned.
- L-Threonine => NH3 + 2-Oxobutyrate in the cytosol. L-threonine ammonia-lyase (EC 4.3.1.19), no gene assigned.
- H2O + Glycine + 5-10-Methylenetetrahydrofolate <=> L-Serine + Tetrahydrofolate in the cytosol. 5,10-Methylenetetrahydrofolate:glycine hydroxymethyltransferase (EC 2.1.2.1), no gene assigned.
- L-Serine => NH3 + Pyruvate in the cytosol. L-serine ammonia-lyase (EC 4.2.1.13, 4.3.1.15, 4.3.1.17, 4.3.1.19), no gene assigned.
- Pyruvate + L-Serine <=> L-Alanine + Hydroxypyruvate in the cytosol. L-Serine:pyruvate aminotransferase (EC 2.6.1.51), no gene assigned.
- L-Serine + Indoleglycerol phosphate => H2O + L-Tryptophan + Glyceraldehyde3-phosphate in the cytosol. L-Serine hydro-lyase (adding indoleglycerol-phosphate) (EC 4.2.1.20), no gene assigned.
- L-Serine + CDP-diacylglycerol => CMP + H+ + ps_BS in the cytosol. CDPdiacylglycerol:L-serine 3-O-phosphatidyltransferase (EC 2.7.8.8), no gene assigned.
- Tetrahydrofolate + S-Aminomethyldihydrolipoylprotein <=> NH3 + 5-10-Methylenetetrahydrofolate + Dihydrolipolprotein in the cytosol. S-aminomethyldihydrolipoylprotein:(6S)-tetrahydrofolate (EC 2.1.2.10), no gene assigned.
- NAD + Dihydrolipolprotein <=> NADH + H+ + Lipoylprotein in the cytosol. dihydrolipoylprotein:NAD+ oxidoreductase (EC 1.8.1.4), no gene assigned.